Purine metabolism - Anaerosinus gibii
KEGG pathway sgbi00230
Organism: Anaerosinus gibii (Prokaryotes > Bacteria > other Bacillota > Anaerosinus)
The steps and any description are KEGG's general ones. This genome's genes are matched to them by orthology.
Only part of this genome's gene assignments is listed here.
Class: Metabolism > Nucleotide metabolism

## Guanine ribonucleotide biosynthesis, IMP => GDP,GTP (module M00050, complete in this genome)
1. IMP => Xanthosine 5'-phosphate. IMP + NAD+ + H2O <=> Xanthosine 5'-phosphate + NADH + H+ (R01130, EC 1.1.1.205). Catalysed by IMP dehydrogenase: P3F81_08400.
2. Xanthosine 5'-phosphate => GMP. ATP + Xanthosine 5'-phosphate + Ammonia <=> AMP + Diphosphate + GMP (R01230, EC 6.3.5.2). Catalysed by GMP synthase (glutamine-hydrolysing): guaA (P3F81_04230). Alternatively: ATP + Xanthosine 5'-phosphate + L-Glutamine + H2O <=> AMP + Diphosphate + GMP + L-Glutamate (R01231, EC 6.3.5.2). Catalysed by GMP synthase (glutamine-hydrolysing): guaA.
3. GMP <=> GDP. ATP + GMP <=> ADP + GDP (R00332, EC 2.7.4.8). Catalysed by guanylate kinase: P3F81_00050, gmk (P3F81_06475).
4. GDP <=> GTP. ATP + GDP <=> ADP + GTP (R00330, EC 2.7.4.6). Catalysed by nucleoside-diphosphate kinase: ndk (P3F81_06695).

## Adenine ribonucleotide biosynthesis, IMP => ADP,ATP (module M00049, complete in this genome)
1. IMP => N6-(1,2-Dicarboxyethyl)-AMP. GTP + IMP + L-Aspartate <=> GDP + Orthophosphate + N6-(1,2-Dicarboxyethyl)-AMP (R01135, EC 6.3.4.4). Catalysed by adenylosuccinate synthase: P3F81_12485.
2. N6-(1,2-Dicarboxyethyl)-AMP => AMP. N6-(1,2-Dicarboxyethyl)-AMP <=> Fumarate + AMP (R01083, EC 4.3.2.2). Catalysed by adenylosuccinate lyase: purB (P3F81_12490).
3. AMP <=> ADP. ATP + AMP <=> 2 ADP (R00127, EC 2.7.4.3). Catalysed by adenylate kinase: P3F81_09215.
4. ADP <=> ATP. ATP + NDP <=> ADP + Nucleoside triphosphate (R00331, EC 2.7.4.6). Catalysed by nucleoside-diphosphate kinase: ndk.

## De novo purine biosynthesis, PRPP + glutamine => IMP (module M00048, partly present)
1. 5-Phospho-alpha-D-ribose 1-diphosphate + L-Glutamine => 5-Phosphoribosylamine. 5-Phosphoribosylamine + Diphosphate + L-Glutamate <=> L-Glutamine + 5-Phospho-alpha-D-ribose 1-diphosphate + H2O (R01072, EC 2.4.2.14). Catalysed by amidophosphoribosyltransferase: purF (P3F81_04330).
2. 5-Phosphoribosylamine => 5'-Phosphoribosylglycinamide. ATP + 5-Phosphoribosylamine + Glycine <=> ADP + Orthophosphate + 5'-Phosphoribosylglycinamide (R04144, EC 6.3.4.13). Catalysed by phosphoribosylamine---glycine ligase: purD (P3F81_04350).
3. 5'-Phosphoribosylglycinamide => 5'-Phosphoribosyl-N-formylglycinamide. 10-Formyltetrahydrofolate + 5'-Phosphoribosylglycinamide <=> Tetrahydrofolate + 5'-Phosphoribosyl-N-formylglycinamide (R04325, EC 2.1.2.2). Catalysed by phosphoribosylglycinamide formyltransferase 1: purN (P3F81_04340).
4. 5'-Phosphoribosyl-N-formylglycinamide => 2-(Formamido)-N1-(5'-phosphoribosyl)acetamidine. ATP + 5'-Phosphoribosyl-N-formylglycinamide + L-Glutamine + H2O <=> ADP + Orthophosphate + 2-(Formamido)-N1-(5'-phosphoribosyl)acetamidine + L-Glutamate (R04463, EC 6.3.5.3). Catalysed by phosphoribosylformylglycinamidine synthase: P3F81_03060.
5. 2-(Formamido)-N1-(5'-phosphoribosyl)acetamidine => Aminoimidazole ribotide. ATP + 2-(Formamido)-N1-(5'-phosphoribosyl)acetamidine <=> ADP + Orthophosphate + Aminoimidazole ribotide (R04208, EC 6.3.3.1). Catalysed by phosphoribosylformylglycinamidine cyclo-ligase: purM (P3F81_04335).
6. Aminoimidazole ribotide => 5-Carboxyamino-1-(5-phospho-D-ribosyl)imidazole. Reaction R07404.
7. 5-Carboxyamino-1-(5-phospho-D-ribosyl)imidazole <=> 1-(5-Phospho-D-ribosyl)-5-amino-4-imidazolecarboxylate (R07405, EC 5.4.99.18). Catalysed by 5-(carboxyamino)imidazole ribonucleotide mutase: purE (P3F81_04320).
8. 1-(5-Phospho-D-ribosyl)-5-amino-4-imidazolecarboxylate <=> 1-(5'-Phosphoribosyl)-5-amino-4-(N-succinocarboxamide)-imidazole. ATP + 1-(5-Phospho-D-ribosyl)-5-amino-4-imidazolecarboxylate + L-Aspartate <=> ADP + Orthophosphate + 1-(5'-Phosphoribosyl)-5-amino-4-(N-succinocarboxamide)-imidazole (R04591, EC 6.3.2.6). Catalysed by phosphoribosylaminoimidazole-succinocarboxamide synthase: P3F81_04325, P3F81_12615.
9. 1-(5'-Phosphoribosyl)-5-amino-4-(N-succinocarboxamide)-imidazole <=> 1-(5'-Phosphoribosyl)-5-amino-4-imidazolecarboxamide. 1-(5'-Phosphoribosyl)-5-amino-4-(N-succinocarboxamide)-imidazole <=> Fumarate + 1-(5'-Phosphoribosyl)-5-amino-4-imidazolecarboxamide (R04559, EC 4.3.2.2). Catalysed by adenylosuccinate lyase: purB.
10. 1-(5'-Phosphoribosyl)-5-amino-4-imidazolecarboxamide => 1-(5'-Phosphoribosyl)-5-formamido-4-imidazolecarboxamide. 10-Formyltetrahydrofolate + 1-(5'-Phosphoribosyl)-5-amino-4-imidazolecarboxamide <=> Tetrahydrofolate + 1-(5'-Phosphoribosyl)-5-formamido-4-imidazolecarboxamide (R04560, EC 2.1.2.3). Catalysed by phosphoribosylaminoimidazolecarboxamide formyltransferase / IMP cyclohydrolase: purH (P3F81_04345).
11. 1-(5'-Phosphoribosyl)-5-formamido-4-imidazolecarboxamide <=> IMP. IMP + H2O <=> 1-(5'-Phosphoribosyl)-5-formamido-4-imidazolecarboxamide (R01127, EC 3.5.4.10). Catalysed by phosphoribosylaminoimidazolecarboxamide formyltransferase / IMP cyclohydrolase: purH.

## Guanine ribonucleotide degradation, GMP => Urate (module M00959, partly present)
1. GMP => Guanosine. Reaction R01227.
2. Guanosine <=> Guanine. Guanosine + Orthophosphate <=> Guanine + alpha-D-Ribose 1-phosphate (R02147, EC 2.4.2.1). Catalysed by purine-nucleoside/S-methyl-5'-thioadenosine phosphorylase / adenosine deaminase: pgeF (P3F81_05835); purine/pyrimidine-nucleoside phosphorylase: P3F81_00615.
3. Guanine => Xanthine. Guanine + H2O <=> Xanthine + Ammonia (R01676, EC 3.5.4.3). Catalysed by guanine deaminase: P3F81_07330.
4. Xanthine => Urate. Reaction R02103 or R02107.

## Further reactions
* Adenosine => Inosine. Adenosine + H2O <=> Inosine + Ammonia (R01560, EC 3.5.4.4). Catalysed by purine-nucleoside/S-methyl-5'-thioadenosine phosphorylase / adenosine deaminase: pgeF.
* Inosine <=> Hypoxanthine. Inosine + Orthophosphate <=> Hypoxanthine + alpha-D-Ribose 1-phosphate (R01863, EC 2.4.2.1). Catalysed by purine-nucleoside/S-methyl-5'-thioadenosine phosphorylase / adenosine deaminase: pgeF; purine/pyrimidine-nucleoside phosphorylase: P3F81_00615.
* D-Ribose 5-phosphate => 5-Phospho-alpha-D-ribose 1-diphosphate. ATP + D-Ribose 5-phosphate <=> AMP + 5-Phospho-alpha-D-ribose 1-diphosphate (R01049, EC 2.7.6.1). Catalysed by ribose-phosphate pyrophosphokinase: P3F81_01080.
* Adenine => Hypoxanthine. Adenine + H2O <=> Hypoxanthine + Ammonia (R01244, EC 3.5.4.2). Catalysed by adenine deaminase: ade (P3F81_02450).
* Hypoxanthine => IMP. IMP + Diphosphate <=> Hypoxanthine + 5-Phospho-alpha-D-ribose 1-diphosphate (R01132, EC 2.4.2.8). Catalysed by hypoxanthine phosphoribosyltransferase: hpt (P3F81_03290).
* dAMP <=> dADP. ATP + dAMP <=> ADP + dADP (R01547, EC 2.7.4.3). Catalysed by adenylate kinase: P3F81_09215.
* dADP <=> dATP. ATP + dADP <=> ADP + dATP (R01137, EC 2.7.4.6). Catalysed by nucleoside-diphosphate kinase: ndk.
* Adenosine <=> Adenine. Adenosine + Orthophosphate <=> Adenine + alpha-D-Ribose 1-phosphate (R01561, EC 2.4.2.1). Catalysed by purine-nucleoside/S-methyl-5'-thioadenosine phosphorylase / adenosine deaminase: pgeF; purine/pyrimidine-nucleoside phosphorylase: P3F81_00615.
* Xanthine => Xanthosine 5'-phosphate. Xanthosine 5'-phosphate + Diphosphate <=> Xanthine + 5-Phospho-alpha-D-ribose 1-diphosphate (R02142, EC 2.4.2.8). Catalysed by hypoxanthine phosphoribosyltransferase: hpt.
* Xanthosine <=> Xanthine. Xanthosine + Orthophosphate <=> Xanthine + alpha-D-Ribose 1-phosphate (R02297, EC 2.4.2.1). Catalysed by purine/pyrimidine-nucleoside phosphorylase: P3F81_00615.
* P1,P4-Bis(5'-adenosyl)tetraphosphate => ADP. P1,P4-Bis(5'-adenosyl)tetraphosphate + H2O <=> 2 ADP (R00125, EC 3.6.1.41). Catalysed by bis(5'-nucleosyl)-tetraphosphatase (symmetrical): yqeK (P3F81_03670).
* ATP => dATP. ATP + Formate <=> dATP + CO2 + H2O (R11634, EC 1.1.98.6). Catalysed by ribonucleoside-triphosphate reductase (formate): P3F81_00555, nrdD (P3F81_05825).
* Guanine => GMP. GMP + Diphosphate <=> Guanine + 5-Phospho-alpha-D-ribose 1-diphosphate (R01229, EC 2.4.2.8). Catalysed by hypoxanthine phosphoribosyltransferase: hpt.
* dGDP <=> dGTP. ATP + dGDP <=> ADP + dGTP (R01857, EC 2.7.4.6). Catalysed by nucleoside-diphosphate kinase: ndk.
* dGTP => dGMP. dGTP + H2O <=> dGMP + Diphosphate (R01855, EC 3.6.1.-). Catalysed by XTP/dITP diphosphohydrolase: P3F81_08885.
* dGMP <=> dGDP. ATP + dGMP <=> ADP + dGDP (R02090, EC 2.7.4.8). Catalysed by guanylate kinase: P3F81_00050, gmk.
* N6-Succino-2-amino-2'-deoxyadenylate => dZMP. N6-Succino-2-amino-2'-deoxyadenylate <=> dZMP + Fumarate (R12851, EC 4.3.2.2). Catalysed by adenylosuccinate lyase: purB.
* dZMP => dZDP. dZMP + ATP <=> dZDP + ADP (R12852, EC 2.7.4.8). Catalysed by guanylate kinase: P3F81_00050, gmk.
* dZDP => dZTP. dZDP + ATP <=> dZTP + ADP (R12853, EC 2.7.4.6). Catalysed by nucleoside-diphosphate kinase: ndk.
* dGTP => Deoxyguanosine. dGTP + H2O <=> Deoxyguanosine + Triphosphate (R01856, EC 3.1.5.1). Catalysed by dGTPase: P3F81_03755.
* GTP => Guanosine 3'-diphosphate 5'-triphosphate. ATP + GTP <=> AMP + Guanosine 3'-diphosphate 5'-triphosphate (R00429, EC 2.7.6.5). Catalysed by GTP diphosphokinase / guanosine-3',5'-bis(diphosphate) 3'-diphosphatase: P3F81_05670.
* Guanosine 3'-diphosphate 5'-triphosphate <=> Guanosine 3',5'-bis(diphosphate). Guanosine 3'-diphosphate 5'-triphosphate + H2O <=> Guanosine 3',5'-bis(diphosphate) + Orthophosphate (R03409, EC 3.6.1.11, 3.6.1.40). Catalysed by exopolyphosphatase / guanosine-5'-triphosphate,3'-diphosphate pyrophosphatase: P3F81_00125, P3F81_09920.
* Guanosine 3',5'-bis(diphosphate) <=> GDP. Guanosine 3',5'-bis(diphosphate) + H2O <=> GDP + Diphosphate (R00336, EC 3.1.7.2). Catalysed by GTP diphosphokinase / guanosine-3',5'-bis(diphosphate) 3'-diphosphatase: P3F81_05670.
* GTP => dGTP. GTP + Formate <=> dGTP + CO2 + H2O (R11633, EC 1.1.98.6). Catalysed by ribonucleoside-triphosphate reductase (formate): P3F81_00555, nrdD.
* IDP <=> ITP. ATP + IDP <=> ADP + ITP (R00722, EC 2.7.4.6). Catalysed by nucleoside-diphosphate kinase: ndk.
* ITP => IMP. ITP + H2O <=> IMP + Diphosphate (R00720, EC 3.6.1.66). Catalysed by XTP/dITP diphosphohydrolase: P3F81_08885.
* ADP-ribose => D-Ribose 5-phosphate. ADP-ribose + H2O <=> AMP + D-Ribose 5-phosphate (R01054, EC 3.6.1.13, 3.6.1.-). Catalysed by ADP-ribose diphosphatase: P3F81_06940.
* alpha-D-Ribose 1-phosphate <=> D-Ribose 5-phosphate (R01057, EC 5.4.2.2, 5.4.2.7). Catalysed by phosphopentomutase: P3F81_06915; phosphomannomutase / phosphoglucomutase: P3F81_02030.
* XTP => Xanthosine 5'-phosphate. XTP + H2O <=> Xanthosine 5'-phosphate + Diphosphate (R02720, EC 3.6.1.66). Catalysed by XTP/dITP diphosphohydrolase: P3F81_08885.
* dIDP <=> dITP. ATP + dIDP <=> ADP + dITP (R03530, EC 2.7.4.6). Catalysed by nucleoside-diphosphate kinase: ndk.
* dITP => 2'-Deoxyinosine 5'-phosphate. dITP + H2O <=> 2'-Deoxyinosine 5'-phosphate + Diphosphate (R03531, EC 3.6.1.66). Catalysed by XTP/dITP diphosphohydrolase: P3F81_08885.
* 2',3'-Cyclic AMP => 3'-AMP. 2',3'-Cyclic AMP + H2O <=> 3'-AMP (R03537, EC 3.1.4.16). Catalysed by 2',3'-cyclic-nucleotide 2'-phosphodiesterase: P3F81_07070.
* 2',3'-Cyclic GMP => Guanosine 3'-phosphate. 2',3'-Cyclic GMP + H2O <=> Guanosine 3'-phosphate (R05135, EC 3.1.4.16). Catalysed by 2',3'-cyclic-nucleotide 2'-phosphodiesterase: P3F81_07070.

## Modules complete in this genome
* Adenine ribonucleotide biosynthesis, IMP => ADP,ATP (M00049)
* Guanine ribonucleotide biosynthesis, IMP => GDP,GTP (M00050)
* PRPP biosynthesis, ribose-5P => PRPP (M00005)
